1,6-anhydro-N-acetylmuramate degradation in Paraburkholderia monticola

Class: Amino-sugar metabolism. Proteins placed by automatic annotation (unreviewed entries).

Member: anhydro-N-acetylmuramic acid kinase (EC 2.7.1.170). Genes: anmK (CI15_04290, A0A149PZR8)
  1,6-anhydro-N-acetyl-beta-muramate + ATP + H2O = N-acetyl-D-muramate 6-phosphate + ADP + H(+) [RHEA:24952]
